TRAF6 mediated induction of NFkB and MAP kinases upon TLR7/8 or 9 activation

Organism: Saccharomyces cerevisiae
Source: Reactome R-SCE-975138

Inferred computationally, by protein orthology, from the curated human pathway; names of forms and residue numbers follow that pathway's proteins.

PMID: 18794297, 22511786

Parent pathway: MyD88 dependent cascade initiated on endosome
Child pathways:
- MAP kinase activation

Participating genes (sub-pathways included) (17): ACA1, CST6, GCN4, HOG1, MKK1, MKK2, MSG5, PBS2, PPH21, PPH22, RTS1, SDP1, SKO1, SLT2, STE7, TPD3, YPK3